# Gys1
Organism: Mus musculus (translated from human by orthology)
Identifier: Q9Z1E4
Protein name: Glycogen [starch] synthase, muscle

Regulation collected from pathway and interaction resources:
1. Gsk3b (Glycogen synthase kinase-3 beta) inhibits Gys1 [HINT, HPRD, HPRD-phos, IntAct, KEGG, NetworKIN, PhosphoNetworks, PhosphoPoint, PhosphoSite, SIGNOR, SPIKE, Wang, iPTMnet, phosphoELM; PMID 10481074, 16282323, 21985244, 24165324, 11427888, 18669648, 18691976, 19651622, 19664994, 2117608, 6772446, 17570479, 14593110, 12615961, 17145710]
2. Mapk11 (Mitogen-activated protein kinase 11) acts on Gys1 [HPRD, PhosphoSite, iPTMnet, phosphoELM; PMID 14680475, 17698598, 19339242, 22510711, 29541418]
3. Prkaca (cAMP-dependent protein kinase catalytic subunit alpha) inhibits Gys1 [HPRD, HPRD-phos, KEGG, PhosphoPoint, PhosphoSite, SIGNOR, iPTMnet; PMID 18691976, 19413330, 2117608, 196939, 6263629]
4. Csnk2a1 (Casein kinase II subunit alpha) acts on Gys1 [HPRD, HPRD-phos, PhosphoPoint, PhosphoSite, SIGNOR, iPTMnet, phosphoELM; PMID 18669648, 19651622, 20068231, 2117608]
5. Ppp1r3c (Protein phosphatase 1 regulatory subunit 3C) activates Gys1 [HINT, IntAct, SIGNOR, Wang; PMID 28330616, 33961781, 36551183]
6. Dyrk2 (Dual specificity tyrosine-phosphorylation-regulated kinase 2) inhibits Gys1 [SPIKE, Sparser, iPTMnet; PMID 29541418, 14593110]
7. Pask (PAS domain-containing serine/threonine-protein kinase) inhibits Gys1 [SIGNOR, Sparser, iPTMnet; PMID 29541418, 16275910]
8. Ppp1ca (Serine/threonine-protein phosphatase PP1-alpha catalytic subunit) activates Gys1 [HINT, KEGG, Wang; PMID 28330616, 33961781]
9. Ppp1r3a (Protein phosphatase 1 regulatory subunit 3A) activates Gys1 [SIGNOR, SPIKE, Wang; PMID 8250835, 15632169]
10. Akp3 acts on Gys1 [DEPOD; PMID 6243946]
11. Alpg (Alkaline phosphatase, germ cell type) acts on Gys1 [DEPOD; PMID 6243946]
12. Alpi acts on Gys1 [DEPOD; PMID 6243946]
13. Dyrk1a (Dual specificity tyrosine-phosphorylation-regulated kinase 1A) inhibits Gys1 [SIGNOR; PMID 14593110]
14. Dyrk1b (Dual specificity tyrosine-phosphorylation-regulated kinase 1B) inhibits Gys1 [SIGNOR; PMID 14593110]
15. Gm42878 acts on Gys1 [HPRD, PhosphoPoint; PMID 9628874]
16. Gsk3a (Glycogen synthase kinase-3 alpha) inhibits Gys1 [SIGNOR, iPTMnet; PMID 14593110]
17. Mapkapk5 (MAP kinase-activated protein kinase 5) acts on Gys1 [HPRD, PhosphoPoint; PMID 9628874]
18. Ppp1r3b (Protein phosphatase 1 regulatory subunit 3B) activates Gys1 [SIGNOR, Wang; PMID 36551183]
19. Prkag2 (5'-AMP-activated protein kinase subunit gamma-2) inhibits Gys1 [KEGG, SIGNOR; PMID 22233421]
20. Signalling regulators without a cited paper, each activates Gys1: Ppp1cb, Ppp1cc, Ppp1r3d [Wang]
21. Hif1a (Hypoxia-inducible factor 1-alpha) induces transcription of Gys1 [DoRothEA-A, HTRIdb, Pavlidis2021, TFe, DoRothEA confidence A; PMID 19828020, 20300197]
22. Phosphorylation at Ser8 by Prkaca [HPRD, KEA, PhosphoSite, SIGNOR; PMID 2117608, 6263629]; Prkag2 [SIGNOR; PMID 22233421]; Prkag1 [SIGNOR; PMID 22233421]; Prkag3 [SIGNOR; PMID 22233421]; Prkaa1 [SIGNOR; PMID 22233421]; Prkab1 [SIGNOR; PMID 22233421]; Prkab2 [SIGNOR; PMID 22233421]; Prkaa2 [SIGNOR; PMID 22233421]
23. Phosphorylation at Ser10 by Csnk2a2 [SIGNOR; PMID 2117608]; Csnk2a1 [HPRD, KEA, PhosphoSite, SIGNOR; PMID 2117608]
24. Phosphorylation at Ser641 by Gsk3b [HPRD, KEA, PhosphoNetworks, PhosphoSite, SIGNOR, phosphoELM; PMID 11427888, 18669648, 6772446, 14593110]; Dyrk1a [SIGNOR; PMID 14593110]; Dyrk1b [SIGNOR; PMID 14593110]; Gsk3a [SIGNOR; PMID 14593110]
25. Phosphorylation at Ser645 by Gsk3b [HPRD, KEA, PhosphoNetworks, PhosphoSite, SIGNOR, phosphoELM; PMID 11427888, 18669648, 18691976, 19664994, 6772446, 17570479]; Csnk2a2 [SIGNOR; PMID 2117608]; Csnk2a1 [SIGNOR; PMID 2117608]; Mapk11 [HPRD, PhosphoSite, phosphoELM]
26. Phosphorylation at Ser647 by Csnk2a1 [HPRD, KEA, PhosphoSite, phosphoELM; PMID 18669648, 2117608]
27. Phosphorylation at Ser649 by Gsk3b [HPRD, KEA, PhosphoNetworks, PhosphoSite, SIGNOR, phosphoELM; PMID 11427888, 18669648, 6772446, 17570479]; Csnk2a2 [SIGNOR; PMID 2117608]; Csnk2a1 [SIGNOR; PMID 2117608]
28. Phosphorylation at Ser652 by Csnk2a1 [HPRD, KEA, PhosphoSite; PMID 19651622, 2117608]
29. Phosphorylation at Ser653 by Gsk3b [HPRD, KEA, PhosphoNetworks, PhosphoSite, SIGNOR; PMID 19651622, 2117608, 11427888]; Csnk2a1 [HPRD, KEA, PhosphoSite, SIGNOR; PMID 19651622, 2117608]; Csnk2a2 [SIGNOR; PMID 2117608]; Mapk11 [HPRD, PhosphoSite]
30. Phosphorylation at Ser698 by Csnk2a1 [HPRD, KEA, PhosphoSite, SIGNOR; PMID 20068231, 2117608]; Csnk2a2 [SIGNOR; PMID 2117608]; Prkaca [SIGNOR; PMID 196939]
31. Phosphorylation at Ser701 by Csnk2a1 [HPRD, KEA; PMID 20068231, 2117608]
32. Phosphorylation at Ser711 by Prkaca [HPRD, KEA, PhosphoSite; PMID 18691976, 19413330, 2117608]
33. Phosphorylation at Thr714 by Csnk2a2 [SIGNOR; PMID 2117608]; Csnk2a1 [HPRD, KEA, PhosphoSite, SIGNOR; PMID 2117608]
34. Phosphorylation at Thr722 by Mapk11 [PhosphoSite, phosphoELM]
35. Phosphorylation at Ser728 by Mapk11 [HPRD, PhosphoSite, phosphoELM]
36. Binding partners, no direction known: Gabarapl1 [SPIKE; PMID 20562859]; Gyg1 [HINT, HPRD, HuRI, IntAct, Lit-BM-17, SPIKE; PMID 17055998, 35271311, 35690592, 35793618, 35835870, 16189514, 25416956]; Iho1 [HuRI, IntAct; PMID 25416956, 32296183]